Organism: Vitis vinifera
Source: GrapeCyc enzyme list, placed on PMN pathways by enzyme name (computationally predicted pathway/genome database)

Reaction steps:
1. β-carotene + dioxygen + 2 reduced ferredoxin [iron-sulfur] cluster + 2 H+ => β-cryptoxanthin + H2O + 2 oxidized ferredoxin [iron-sulfur] cluster (EC 1.14.99.-)
   enzyme: Beta-carotene 3-hydroxylase, encoded by Vitvi02g00020, Vitvi16g01099
2. β-cryptoxanthin + dioxygen + 2 reduced ferredoxin [iron-sulfur] cluster + 2 H+ => zeaxanthin + H2O + 2 oxidized ferredoxin [iron-sulfur] cluster (EC 1.14.99.-)
   no enzyme is linked to this step in the database

Genes (2): Vitvi02g00020, Vitvi16g01099

This is the pathway zeaxanthin biosynthesis

Identifier: PWY-5944
Pathway class: C40 Carotenoid Biosynthesis
Part of: superpathway of carotenoid biosynthesis in plants
Linked pathways: β-carotene -> β-carotene biosynthesis
Evidence in the reference record: computational

Summary (from the reference record of this pathway):
General information: Carotenoids with cyclic ends are integral constituents of plants, algae and cyanobacteria photosynthetic reaction centers. Animals, including humans, cannot synthesize carotenoids, although they are an essential source of retinoids and vitamin A. These isoprenoids pigments are lipid-soluble and are involved in a variety of functions including: protection against photooxidative stress through energy-dissipation of excess light absorbed by the antenna pigments; light-harvest for photosynthesis; the prominent lutein, as well as zeaxanthin, are involved in the reduction of cataract and macular degeneration; others are exploited as coloring agents in flowers and fruits to attract pollinators (and in industry as food colorant) and agents of seed dispersal; finally they are precursors for the plant growth hormone abscisic acid and vitamin A (for a succinct review of the applications of carotenoids, see [PMID 15012246]). Carotenoids are C40 isoprenoids which consist of eight isoprene units and can be divided in two major groups: carotene and xanthophylls. Carotenes are linear or cyclized hydrocarbons such as lycopene, α-carotene and β-carotene. Xanthophylls are oxygenated derivatives (epoxy, keto or hydroxyl groups) of carotenes; for example: lutein, zeaxanthin. The carotenoid composition varies from species to species; the concentration and composition of xanthophylls are affected by light intensity and the accumulation of specific carotenoids in fruit and flower chromoplasts is a highly, developmentally regulated process [PMID 12232210, 8485401]. Important carotenoids variations are observed during fruit ripening (for review, see [PMID 10205893]). Higher plant chloroplasts typically accumulate lutein, β-carotene, violaxanthin and neoxanthin in the thylakoid membrane-bound photosystems [PMID 1885603]. β-Carotene is generally found in the reaction center where it plays a critical photoprotective role by quenching triplet chlorophyll and singlet oxygen, and can undergo rapid degradation during photooxidation. Adjacent to the reaction centers, in the core complex proteins, β-carotene and lutein can be found [PMID 1885603, 8444169]. Finally, the surrounding antenna complexes contain xanthophylls (lutein, violaxanthin and neoxanthin) [PMID 1885603, 8444169]. In the chromoplasts of ripening fruits and flower petals, and in the chloroplasts of senescing leaves, the carotenoids are found in membranes or in oil bodies or other structures within the stroma. This pathway: Carotenes are oxygenated in various ways (hydroxylation, epoxydation, de-epoxidation) to form xanthophylls which comprise most of the carotenoid pigments in the thylakoid membranes. Hydroxylations play an important role in the oxygenation of carotenes and are catalyzed by hydroxylases acting specifically onto β or ε rings. It has been postulated that the regulation of ε-cyclase, possibly through control of gene expression, determines xanthophylls composition in leaves and other plant tissues, since its products (δ-carotene) is destined to the α-carotene branch [PMID 10205893]. Zeaxanthin is one of the most common carotenoid alcohols found in nature. It is the pigment that gives corn, saffron, and many other plants their characteristic color. Zeaxanthin breaks down to form picrocrocin and safranal, which are responsible for the taste and aroma of saffron.
